Type III secretion system in Haliscomenobacter hydrossis DSM 1100

Genome GCF_000212735.1 (Bacteroidota); 3 of 37 orthologous groups present.

- MltE, Lytic murein transglycosylase or regulatory protein (may contain LysM/invasin domain), includes type III secretion system proteins IagB/IpgF/YsaH (COG0741): HALHY_RS15525 (WP_013765490.1, 464 aa), HALHY_RS21600 (WP_013766690.1, 302 aa)
- SctL, Flagellar biosynthesis/Type III secretion system stator protein FliH/YscL/OrgB/HrpE, SctL family (COG1317): HALHY_RS02460 (WP_013762961.1, 360 aa)
- YopM, Type III secretion system effector YopM, contains leucine-rich repeats (COG4886): HALHY_RS00410 (WP_013762559.1, 995 aa), HALHY_RS14960 (WP_013765381.1, 589 aa), HALHY_RS17725 (WP_013765923.1, 407 aa), HALHY_RS18040 (WP_169315698.1, 535 aa), HALHY_RS24675 (WP_013767289.1, 840 aa), HALHY_RS30420 (WP_013768422.1, 998 aa), HALHY_RS32745 (WP_013768874.1, 741 aa), HALHY_RS32750 (WP_013768875.1, 786 aa), HALHY_RS33935 (WP_013769119.1, 506 aa), HALHY_RS34495 (WP_148270179.1, 1834 aa), HALHY_RS35130 (WP_013766755.1, 1448 aa), HALHY_RS35230 (WP_013767196.1, 377 aa), HALHY_RS35610 (WP_148270849.1, 1113 aa)
Not found in this genome: FlgN (COG3418), LcrH (COG6021), LcrQ (COG6030), SctA (COG6009), SctB (COG6010), SctD (COG6011), SctE (COG5613), SctF (COG6012), SctG (COG3126), SctI (COG6013), SctJ (COG4669), SctK (COG6014), SctN (COG1157), SctO (COG6015), SctP (COG6016), SctQ (COG1886), SctR (COG4790), SctS (COG4794), SctT (COG4791), SctU (COG4792), SctV (COG4789), SctW (COG6017), SycN (COG6023), TyeA (COG6024), YlqH (COG2257), YopE (COG6025), YopH (COG5599), YopP (COG6026), YopR (COG6028), YopT (COG6029), YscB (COG6020), YscE (COG6019), YscG (COG6018), YscX (COG6022)
